Target: Cdh15
Organism: Rattus norvegicus (translated from human by orthology)
Evidence: text mining, prediction, high-throughput screens or automatic expansion of pathway diagrams; not curated as such by hand
Identifier: A0A8I6AM66

Text-mined or predicted regulation:
- A6IGC9 induces transcription of Cdh15 [GEREDB; PMID 16275751]
- Bhlhe40 induces transcription of Cdh15 [ExTRI, GEREDB; PMID 20334626]
- Egr1 regulates transcription of Cdh15 [PAZAR, DoRothEA confidence D; PMID 20690147]
- Myod1 induces transcription of Cdh15 [ExTRI; PMID 20334626]
- Myog induces transcription of Cdh15 [ExTRI; PMID 20334626]
- Transcription factors without a cited paper, each regulates transcription of Cdh15: A0A8I5ZMQ8 [ENCODE-distal, PAZAR, DoRothEA confidence D]; A6IHU9, Fos, Hnf4a, Mitf, Tfap2c, Zfp263 [PAZAR, DoRothEA confidence D]; A6ILF7, A6JL60, B0BMU5, Ep300, Jund, Max, Rad21, Suz12, Tcf12, Yy1 [ENCODE-distal]; Sp1 [ENCODE-distal, RegNetwork, TRED, DoRothEA confidence D]